One subsystem of Gut microbiome atlas model msp_1859, a genome-scale metabolic model of unclassified Alistipes (metagenomic species pangenome msp_1859): 9 reactions.
The model file names no subsystems; reactions are grouped by the subsystem or pathway that their identifiers have in BiGG, VMH, KEGG or MetaCyc, so a group may be only a fragment of its pathway.

reaction | equation | compartment | EC | gene rule | PMID
2-Acetolactate pyruvate-lyase (carboxylating) | 2 Pyruvate + H+ → CO2 + ALCTT | cytosol | 2.2.1.6, 4.1.3.18 | - | -
5,10-Methylenetetrahydrofolate:3-methyl-2-oxobutanoate | H2O + 3-Methyl-2-oxobutanoate + 5-10-Methylenetetrahydrofolate ⇌ Tetrahydrofolate + 2-Dehydropantoate | cytosol | 2.1.2.11 | - | -
ATP:pantothenate 4'-phosphotransferase | ATP + Pantetheine → ADP + Phosphopantetheine | cytosol | 2.7.1.33, 2.7.1.34 | - | -
ATP:pantetheine-4'-phosphate adenylyltransferase | ATP + Phosphopantetheine ⇌ PPi + Dephospho-CoA | cytosol | 2.7.7.3 | - | -
ATP:dephospho-CoA 3'-phosphotransferase | ATP + Dephospho-CoA → ADP + CoA | cytosol | 2.7.1.24 | - | -
ATP:pantothenate 4'-phosphotransferase | ATP + N-Pantothenoylcysteine ⇌ ADP + (R)-4'-Phosphopantothenoyl-L-cysteine | cytosol | 2.7.1.33 | - | -
N-[(R)-4'-Phosphopantothenoyl]-L-cysteine carboxy-lyase | H+ + (R)-4'-Phosphopantothenoyl-L-cysteine → CO2 + Phosphopantetheine | cytosol | 4.1.1.36 | - | -
ATP:pantothenate 4'-phosphotransferase | ATP + PAN → ADP + 4-phosphopantothenate | cytosol | 2.7.1.33 | - | -
phosphopantothenate-cysteine ligase | CTP + L-Cysteine + 4-phosphopantothenate → PPi + CMP + (R)-4'-Phosphopantothenoyl-L-cysteine | cytosol | 6.3.2.5 | - | -

Subsystem: Pantothenate and CoA biosynthesis